Organism: Vagococcus penaei CD276T, genome GCF_001998885.1 (Bacilli); 20 of 21 orthologous groups of one pathway present.

- RpsB, Ribosomal protein S2 (COG0052): BW732_RS02525 (WP_077275317.1, 261 aa)
- RpsC, Ribosomal protein S3 (COG0092): BW732_RS06040 (WP_077275931.1, 218 aa)
- RpsD, Ribosomal protein S4 or related protein (COG0522): BW732_RS07655 (WP_077276195.1, 203 aa)
- RpsE, Ribosomal protein S5 (COG0098): BW732_RS05985 (WP_077275920.1, 166 aa)
- RpsF, Ribosomal protein S6 (COG0360): BW732_RS06415 (WP_077275975.1, 99 aa)
- RpsG, Ribosomal protein S7 (COG0049): BW732_RS06090 (WP_077275941.1, 156 aa)
- RpsH, Ribosomal protein S8 (COG0096): BW732_RS06000 (WP_077275923.1, 132 aa)
- RpsI, Ribosomal protein S9 (COG0103): BW732_RS05905 (WP_077275907.1, 130 aa)
- RpsJ, Ribosomal protein S10 (COG0051): BW732_RS06075 (WP_077275938.1, 102 aa)
- RpsK, Ribosomal protein S11 (COG0100): BW732_RS05945 (WP_077275913.1, 129 aa)
- RpsL, Ribosomal protein S12 (COG0048): BW732_RS06095 (WP_077275942.1, 137 aa)
- RpsM, Ribosomal protein S13 (COG0099): BW732_RS05950 (WP_077275914.1, 121 aa)
- RpsN, Ribosomal protein S14 (COG0199): BW732_RS06005 (WP_077275924.1, 61 aa), BW732_RS10550 (WP_077276696.1, 89 aa)
- RpsO, Ribosomal protein S15P/S13E (COG0184): BW732_RS07670 (WP_077276196.1, 89 aa)
- RpsP, Ribosomal protein S16 (COG0228): BW732_RS01440 (WP_077275119.1, 91 aa)
- RpsQ, Ribosomal protein S17 (COG0186): BW732_RS06025 (WP_077275928.1, 88 aa)
- RpsR, Ribosomal protein S18 (COG0238): BW732_RS06425 (WP_077275977.1, 80 aa)
- RpsS, Ribosomal protein S19 (COG0185): BW732_RS06050 (WP_077275933.1, 92 aa)
- RpsT, Ribosomal protein S20 (COG0268): BW732_RS02575 (WP_077275326.1, 84 aa)
- RpsU, Ribosomal protein S21 (COG0828): BW732_RS00995 (WP_009490206.1, 58 aa)
Not found in this genome: RpsA (COG0539)

Pathway or system: Ribosome 30S subunit.
